Organism: Pseudomonas cremoricolorata. Proteins placed by automatic annotation (unreviewed entries).

Other members. Genes: opgH (LK03_03785, A0A089WGI1), opgG (LK03_03790, A0A089WII9)

Pathway: osmoregulated periplasmic glucan (OPG) biosynthesis (glycan metabolism) in Pseudomonas cremoricolorata.
